AGORA2 Enterococcus faecalis ERR2221234: Propanoate metabolism
Organism: Enterococcus faecalis ERR2221234
4 reactions and 4 genes.

- Acetoacetate + ATP + CoA → Acetoacetyl-CoA + AMP + Diphosphate in the cytosol. Acetoacetyl Coenzyme A:Acetate Coa-Transferase (EC 6.2.1.16), encoded by ERR2221234.contigs.RAST.CDS.1007 and unknown gene.
- 2-Oxobutanoate + CoA → Formate + Propanoyl-CoA in the cytosol. 2-Oxobutanoate formate lyase (EC 2.3.1.54), encoded by ERR2221234.contigs.RAST.CDS.2119.
- phosphate + Propanoyl-CoA → CoA + Propanoyl phosphate in the cytosol. Phosphate acetyltransferase (EC 2.3.1.8), encoded by ERR2221234.contigs.RAST.CDS.676.
- ADP + Propanoyl phosphate ⇌ ATP + Propionate in the cytosol. Propionate kinase (EC 2.7.2.1), encoded by ERR2221234.contigs.RAST.CDS.2662.

Genes: ERR2221234.contigs.RAST.CDS.1007, ERR2221234.contigs.RAST.CDS.2119, ERR2221234.contigs.RAST.CDS.2662, ERR2221234.contigs.RAST.CDS.676